NAD metabolism in Weissella viridescens DSM 20410
Subsystem of AGORA2 Weissella viridescens DSM 20410, a genome-scale metabolic model of Weissella viridescens DSM 20410, version 2.01. It holds 7 reactions and 5 genes.

reaction | equation | compartment | EC | gene rule | PMID
NAD Kinase | ATP + Nicotinamide adenine dinucleotide => ADP + proton + Nicotinamide adenine dinucleotide phosphate | cytosol | 2.7.1.23 | IV50_RS00025 | -
NAD kinase (dTTP) | dTTP + Nicotinamide adenine dinucleotide => dTDP + proton + Nicotinamide adenine dinucleotide phosphate | cytosol | 2.7.1.23 | IV50_RS00025 | -
nicotinamidase | Water + Nicotinamide => Nicotinate + Ammonium | cytosol | 3.5.1.19 | IV50_RS02905 | -
NAPRTase | proton + Nicotinate + 5-Phospho-alpha-D-ribose 1-diphosphate => Nicotinate D-ribonucleotide + Diphosphate | cytosol | 2.4.2.11 | IV50_RS03665 | -
Nicotinate-Nucleotide Adenylyltransferase | ATP + proton + Nicotinate D-ribonucleotide => Deamino-NAD+ + Diphosphate | cytosol | 2.7.7.1, 2.7.7.18 | IV50_RS04795 | -
NAD synthase (nh3) | ATP + Deamino-NAD+ + Ammonium => AMP + proton + Nicotinamide adenine dinucleotide + Diphosphate | cytosol | 6.3.1.5, 6.3.5.1 | IV50_RS03670 | -
Nicotinate-nucleotide dimethylbenzimidazole phosphoribosyltransferase | 5,6-Dimethylbenzimidazole + Nicotinate D-ribonucleotide => N1-(5-Phospho-alpha-D-ribosyl)-5,6-dimethylbenzimidazole + proton + Nicotinate | cytosol | 2.4.2.21 | - | -